Pyrimidine synthesis in Bacteroides sp 1 1 6
Subsystem of AGORA2 Bacteroides sp 1 1 6, a genome-scale metabolic model of Bacteroides sp 1 1 6, version 2.01. It holds 13 reactions and 20 genes.

1. Carbamoyl-Phosphate Synthase (Glutamine-Hydrolysing), EC 6.3.5.5
   2 ATP + L-glutamine + H2O + Bicarbonate -> 2 ADP + Carbamoyl phosphate + L-glutamate + 2 H+ + phosphate  (cytosol)
   Genes: 469586.3.2557_1.peg or 469586.3.988_1.peg or 469586.3.989_4.peg

2. aspartate carbamoyltransferase, EC 2.1.3.2
   L-aspartate + Carbamoyl phosphate -> N-Carbamoyl-L-aspartate + H+ + phosphate  (cytosol)
   Genes: 469586.3.725_5.peg

3. Dihydroorotase, EC 3.5.2.3
   (S)-dihydroorotate + H2O <-> N-Carbamoyl-L-aspartate + H+  (cytosol)
   Genes: 469586.3.378_6.peg

4. CTP Synthase (Glutamine), EC 6.3.4.2
   ATP + L-glutamine + H2O + UTP -> ADP + CTP + L-glutamate + 2 H+ + phosphate  (cytosol)
   Genes: 469586.3.954_19.peg

5. dihydoorotic acid dehydrogenase (quinone8), EC 1.3.5.2
   (S)-dihydroorotate + Ubiquinone-8 -> Orotate + Ubiquinol-8  (cytosol)
   Genes: 469586.3.457_7.peg

6. Orotidine-5-phosphate pyrophosphate phosphoribosyltransferase, EC 2.4.2.10
   Orotate + 5-Phospho-alpha-D-ribose 1-diphosphate -> Orotidine 5-phosphate + Diphosphate  (cytosol)
   Genes: 469586.3.3529_13.peg

7. Orotidine-5-Phosphate Decarboxylase, EC 4.1.1.23
   H+ + Orotidine 5-phosphate -> CO2 + UMP  (cytosol)
   Genes: 469586.3.2197_14.peg

8. dihydroorotic acid (menaquinone-8), EC 1.3.5.2
   (S)-dihydroorotate + Menaquinone 8 -> Menaquinol 8 + Orotate  (cytosol)
   Genes: 469586.3.457_7.peg

9. (S)-Dihydroorotateoxygen oxidoreductase, EC 1.3.3.1
   (S)-dihydroorotate + O2 -> Hydrogen peroxide + Orotate  (cytosol)
   Genes: 469586.3.peg.457 or (469586.3.peg.587 and 469586.3.peg.588)

10. Uridine Kinase (ATP:Uridine), EC 2.7.1.213, 2.7.1.48
   ATP + Uridine -> ADP + H+ + UMP  (cytosol)
   Genes: 469586.3.peg.3964 or 469586.3.peg.4668

11. uridine kinase (GTP:Uridine), EC 2.7.1.48
   GTP + Uridine -> GDP + H+ + UMP  (cytosol)
   Genes: 469586.3.peg.3964 or 469586.3.peg.4668

12. uridine kinase (ITP:Uridine), EC 2.7.1.48
   ITP(3-) + Uridine -> H+ + IDP(3-) + UMP  (cytosol)
   Genes: 469586.3.peg.3964 or 469586.3.peg.4668

13. yUMP synthetase, EC 4.2.1.70
   alpha-D-Ribose 5-phosphate + uracil <-> H2O + Pseudouridine 5-phosphate  (cytosol)
   Genes: (469586.3.peg.1882 and 469586.3.peg.2166) or (469586.3.peg.2552 and 469586.3.peg.2655 and 469586.3.peg.3510 and 469586.3.peg.894)